Purine nucleoside salvage in Asanoa ishikariensis

Class: Purine metabolism. Proteins placed by automatic annotation (unreviewed entries).

Member: purine-nucleoside phosphorylase (EC 2.4.2.1). Genes: SAMN05421684_1429 (A0A1H3MIB3)
  a purine D-ribonucleoside + phosphate = a purine nucleobase + alpha-D-ribose 1-phosphate [RHEA:19805]
